Gut microbiome atlas model msp_0539: Valine, leucine and isoleucine biosynthesis
Organism: unclassified Roseburia (metagenomic species pangenome msp_0539)
12 reactions.
The model file names no subsystems; reactions are grouped by the subsystem or pathway that their identifiers have in BiGG, VMH, KEGG or MetaCyc, so a group may be only a fragment of its pathway.

1. rxn00735, EC 1.1.1.85
   NADH + CO2 + 2-Oxobutyrate <-> NAD + D-erythro-3-Methylmalate  (cytosol)

2. rxn02751
   H2O + Citraconate <-> D-erythro-3-Methylmalate  (cytosol)

3. 3-Carboxy-3-hydroxy-4-methylpentanoate 3-methyl-2-oxobutanoate-lyase (rxn00902), EC 2.3.3.13, 4.1.3.12
   H2O + Acetyl-CoA + 3-Methyl-2-oxobutanoate -> CoA + H+ + 2-Isopropylmalate  (cytosol)

4. 2-Isopropylmalate hydro-lyase (rxn02789), EC 4.2.1.33
   2-Isopropylmalate <-> H2O + 2-Isopropylmaleate  (cytosol)

5. 3-Isopropylmalate hydro-lyase (rxn02811), EC 4.2.1.33
   3-Isopropylmalate <-> H2O + 2-Isopropylmaleate  (cytosol)

6. (R)-2-Methylmalate hydro-lyase (rxn02749), EC 4.2.1.35
   D-Citramalate <-> H2O + Citraconate  (cytosol)

7. 3-Isopropylmalate:NAD+ oxidoreductase (rxn03062), EC 1.1.1.85
   NAD + 3-Isopropylmalate <-> NADH + H+ + 2-isopropyl-3-oxosuccinate  (cytosol)

8. (R)-2,3-Dihydroxy-3-methylbutanoate:NADP+ oxidoreductase (rxn03068), EC 1.1.1.86
   NADPH + H+ + 2-Oxo-3-hydroxyisovalerate -> NADP + 2,3-Dihydroxy-isovalerate  (cytosol)

9. 2-aceto-2-hydroxybutanoate synthase (rxn08043), EC 4.1.3.18
   Pyruvate + H+ + 2-Oxobutyrate -> CO2 + 2-Aceto-2-hydroxybutanoate  (cytosol)

10. (S)-2-Aceto-2-hydroxybutanoate:NADP+ oxidoreductase (isomerizing) (rxn03436), EC 1.1.1.86, 5.4.99.3
   2-Aceto-2-hydroxybutanoate <-> (R)-3-Hydroxy-3-methyl-2-oxopentanoate  (cytosol)

11. (R)-2,3-Dihydroxy-3-methylpentanoate:NADP+ oxidoreductase (rxn03435), EC 1.1.1.86
   NADPH + H+ + (R)-3-Hydroxy-3-methyl-2-oxopentanoate -> NADP + 2,3-Dihydroxy-3-methylvalerate  (cytosol)

12. (R)-2,3-Dihydroxy-3-methylpentanoate hydro-lyase (rxn03437), EC 4.2.1.9
   2,3-Dihydroxy-3-methylvalerate -> H2O + 3MOP  (cytosol)